A KEGG organism pathway
Organism: Exiguobacterium profundum (Prokaryotes > Bacteria > Bacilli > Exiguobacterium)
Projected from a reference pathway through KEGG orthologs, so not all of it need apply to this organism.

[Reaction sequence 1 (genes listed for only part of it)]
Step 1: 5-Phospho-alpha-D-ribose 1-diphosphate <=> 1-(5-Phospho-D-ribosyl)-ATP. 1-(5-Phospho-D-ribosyl)-ATP + Diphosphate <=> ATP + 5-Phospho-alpha-D-ribose 1-diphosphate (R01071, EC 2.4.2.17). Catalysed by ATP phosphoribosyltransferase: hisG (OE059_08370); ATP phosphoribosyltransferase regulatory subunit: OE059_08375.
Step 2: 1-(5-Phospho-D-ribosyl)-ATP => Phosphoribosyl-AMP. Reaction R04035. No gene is listed for this step.
Step 3: Phosphoribosyl-AMP => 5-(5-Phospho-D-ribosylaminoformimino)-1-(5-phosphoribosyl)-imidazole-4-carboxamide. Reaction R04037. No gene is listed for this step.
Step 4: 5-(5-Phospho-D-ribosylaminoformimino)-1-(5-phosphoribosyl)-imidazole-4-carboxamide <=> N-(5'-Phospho-D-1'-ribulosylformimino)-5-amino-1-(5''-phospho-D-ribosyl)-4-imidazolecarboxamide (R04640, EC 5.3.1.16). Catalysed by phosphoribosylformimino-5-aminoimidazole carboxamide ribotide isomerase: hisA (OE059_08345).
Step 5: N-(5'-Phospho-D-1'-ribulosylformimino)-5-amino-1-(5''-phospho-D-ribosyl)-4-imidazolecarboxamide => D-erythro-1-(Imidazol-4-yl)glycerol 3-phosphate. N-(5'-Phospho-D-1'-ribulosylformimino)-5-amino-1-(5''-phospho-D-ribosyl)-4-imidazolecarboxamide + L-Glutamine <=> D-erythro-1-(Imidazol-4-yl)glycerol 3-phosphate + 1-(5'-Phosphoribosyl)-5-amino-4-imidazolecarboxamide + L-Glutamate (R04558, EC 4.3.2.10). Catalysed by imidazole glycerol-phosphate synthase subunit HisF: hisF (OE059_08340); imidazole glycerol-phosphate synthase subunit HisH: hisH (OE059_08350).
Step 6: D-erythro-1-(Imidazol-4-yl)glycerol 3-phosphate => 3-(Imidazol-4-yl)-2-oxopropyl phosphate. D-erythro-1-(Imidazol-4-yl)glycerol 3-phosphate <=> 3-(Imidazol-4-yl)-2-oxopropyl phosphate + H2O (R03457, EC 4.2.1.19). Catalysed by imidazoleglycerol-phosphate dehydratase: hisB (OE059_08355).
Step 7: 3-(Imidazol-4-yl)-2-oxopropyl phosphate <=> L-Histidinol phosphate. L-Histidinol phosphate + 2-Oxoglutarate <=> 3-(Imidazol-4-yl)-2-oxopropyl phosphate + L-Glutamate (R03243, EC 2.6.1.9). Catalysed by histidinol-phosphate aminotransferase: OE059_08320, OE059_08360.
Step 8: L-Histidinol phosphate => L-Histidinol. L-Histidinol phosphate + H2O <=> L-Histidinol + Orthophosphate (R03013, EC 3.1.3.15). Catalysed by histidinol-phosphatase (PHP family): hisJ (OE059_08380).
Step 9: L-Histidinol => L-Histidinal. L-Histidinol + NAD+ <=> L-Histidinal + NADH + H+ (R03012, EC 1.1.1.23). Catalysed by histidinol dehydrogenase: hisD (OE059_08365).
Step 10: L-Histidinal => L-Histidine. L-Histidinal + H2O + NAD+ <=> L-Histidine + NADH + H+ (R01163, EC 1.1.1.23). Catalysed by histidinol dehydrogenase: hisD.

[Further reactions]
  Imidazole-4-acetaldehyde => Imidazole-4-acetate. Imidazole-4-acetaldehyde + NAD+ + H2O <=> Imidazole-4-acetate + NADH + H+ (R04065, EC 1.2.1.3). Catalysed by aldehyde dehydrogenase (NAD+): OE059_12015.

The pathway described above: Histidine metabolism - Exiguobacterium profundum
KEGG pathway epf00340
Class: Metabolism > Amino acid metabolism
